# Ubiquinone and other terpenoid-quinone biosynthesis - Microbacter sp. GSS18
KEGG pathway mica00130
Organism: Microbacter sp. GSS18 (Prokaryotes > Bacteria > Bacteroidota > Microbacter)
Derived from the reference map by orthology, which does not show that the pathway is active here.
Class: Metabolism > Metabolism of cofactors and vitamins

Ubiquinone (UQ), also called coenzyme Q, and plastoquinone (PQ) are electron carriers in oxidative phosphorylation and photosynthesis, respectively. The quinoid nucleus of ubiquinone is derived from the shikimate pathway; 4-hydroxybenzoate is directly formed from chorismate in bacteria, while it can be formed from either chorismate or tyrosine in yeast. The following biosynthesis of terpenoid moiety involves reactions of prenylation, decarboxylation, and three hydroxylations alternating with three methylations. The order of these reactions are somewhat different between bacteria and yeast. Phylloquinone (vitamin K1), menaquinone (vitamin K2), and tocopherol (vitamin E) are fat-soluble vitamins. Phylloquinone is a compound present in all photosynthetic plants serving as a cofactor for photosystem I-mediated electron transport. Menaquinone is an obligatory component of the electron-transfer pathway in bacteria.

Menaquinone biosynthesis, chorismate (+ polyprenyl-PP) => menaquinol (module M00116, partly present):
1) Chorismate <=> Isochorismate (R01717, EC 5.4.4.2). Catalysed by menaquinone-specific isochorismate synthase: P0L94_17745.
2) Isochorismate => 2-Succinyl-5-enolpyruvyl-6-hydroxy-3-cyclohexene-1-carboxylate. Isochorismate + 2-Oxoglutarate <=> 2-Succinyl-5-enolpyruvyl-6-hydroxy-3-cyclohexene-1-carboxylate + CO2 (R08165, EC 2.2.1.9). Catalysed by 2-succinyl-5-enolpyruvyl-6-hydroxy-3-cyclohexene-1-carboxylate synthase: menD (P0L94_17720).
3) 2-Succinyl-5-enolpyruvyl-6-hydroxy-3-cyclohexene-1-carboxylate => (1R,6R)-6-Hydroxy-2-succinylcyclohexa-2,4-diene-1-carboxylate. Reaction R08166. No gene is listed for this step.
4) (1R,6R)-6-Hydroxy-2-succinylcyclohexa-2,4-diene-1-carboxylate => 2-Succinylbenzoate. 2-Succinylbenzoate + H2O <=> (1R,6R)-6-Hydroxy-2-succinylcyclohexa-2,4-diene-1-carboxylate (R04031, EC 4.2.1.113). Catalysed by o-succinylbenzoate synthase: menC (P0L94_12525), P0L94_17645.
5) 2-Succinylbenzoate => 2-Succinylbenzoyl-CoA. ATP + 2-Succinylbenzoate + CoA <=> AMP + Diphosphate + 2-Succinylbenzoyl-CoA (R04030, EC 6.2.1.26). Catalysed by o-succinylbenzoate---CoA ligase: P0L94_17700.
6) 2-Succinylbenzoyl-CoA <=> 1,4-Dihydroxy-2-naphthoyl-CoA. 2-Succinylbenzoyl-CoA <=> 1,4-Dihydroxy-2-naphthoyl-CoA + H2O (R07263, EC 4.1.3.36). Catalysed by naphthoate synthase: P0L94_17695.
7) 1,4-Dihydroxy-2-naphthoyl-CoA => 1,4-Dihydroxy-2-naphthoate. 1,4-Dihydroxy-2-naphthoyl-CoA + H2O <=> 1,4-Dihydroxy-2-naphthoate + CoA (R07262, EC 3.1.2.28). Catalysed by 1,4-dihydroxy-2-naphthoyl-CoA hydrolase: P0L94_12115.
8) 1,4-Dihydroxy-2-naphthoate + all-trans-Polyprenyl diphosphate => Demethylmenaquinol. all-trans-Polyprenyl diphosphate + 1,4-Dihydroxy-2-naphthoate <=> Demethylmenaquinol + Diphosphate + CO2 (R10757, EC 2.5.1.74). Catalysed by 1,4-dihydroxy-2-naphthoate polyprenyltransferase: P0L94_17705.
9) Demethylmenaquinol => Menaquinol. Demethylmenaquinol + S-Adenosyl-L-methionine <=> Menaquinol + S-Adenosyl-L-homocysteine (R09736, EC 2.1.1.163). Catalysed by demethylmenaquinone methyltransferase / 2-methoxy-6-polyprenyl-1,4-benzoquinol methylase: P0L94_17755.

Further reactions:
  2-Methoxy-6-all-trans-polyprenyl-1,4-benzoquinol => 5-Methoxy-2-methyl-3-(all-trans-polyprenyl)benzene-1,4-diol. S-Adenosyl-L-methionine + 2-Methoxy-6-all-trans-polyprenyl-1,4-benzoquinol <=> S-Adenosyl-L-homocysteine + 5-Methoxy-2-methyl-3-(all-trans-polyprenyl)benzene-1,4-diol (R09737, EC 2.1.1.201). Catalysed by demethylmenaquinone methyltransferase / 2-methoxy-6-polyprenyl-1,4-benzoquinol methylase: P0L94_17755.
  4-Hydroxy-3-polyprenylbenzoate => 2-Polyprenylphenol. 2-Polyprenylphenol + CO2 <=> 4-Hydroxy-3-polyprenylbenzoate (R04985, EC 4.1.1.98). Catalysed by flavin prenyltransferase: P0L94_10095.
  Phylloquinone => Phylloquinol. Phylloquinone + NADH + H+ <=> Phylloquinol + NAD+ (R03816, EC 1.6.5.2). Catalysed by NAD(P)H dehydrogenase (quinone): P0L94_18200; NAD(P)H dehydrogenase (quinone): P0L94_01060.
  Menaquinone => Menaquinol. Menaquinone + H+ + NADH <=> Menaquinol + NAD+ (R02964, EC 1.6.5.2). Catalysed by NAD(P)H dehydrogenase (quinone): P0L94_18200; NAD(P)H dehydrogenase (quinone): P0L94_01060.
  4-Hydroxybenzoyl-CoA => 4-Hydroxybenzoate. 4-Hydroxybenzoyl-CoA + H2O <=> 4-Hydroxybenzoate + CoA (R01301, EC 3.1.2.23). Catalysed by 4-hydroxybenzoyl-CoA thioesterase: P0L94_13185.
  2-Polyprenyl-6-methoxy-1,4-benzoquinone + S-Adenosyl-L-methionine <=> 2-Polyprenyl-3-methyl-6-methoxy-1,4-benzoquinone + S-Adenosyl-L-homocysteine (R08774). Catalysed by demethylmenaquinone methyltransferase / 2-methoxy-6-polyprenyl-1,4-benzoquinol methylase: P0L94_17755.

Compounds on the reference map, across all species:
L-Tyrosine; 4-Hydroxybenzoate; p-Coumaroyl-CoA; Chorismate; Geranyl diphosphate; Geranylgeranyl diphosphate; Ubiquinol; trans-Cinnamate; Homogentisate; 4-Coumarate; Menaquinone; Isochorismate; 3-(4-Hydroxyphenyl)pyruvate; Phylloquinone; alpha-Tocopherol; gamma-Tocopherol; 2-Succinylbenzoate; 4-Hydroxybenzoyl-CoA; 2-Succinylbenzoyl-CoA; Phylloquinol; 1,4-Dihydroxy-2-naphthoate; (R)-3-(4-Hydroxyphenyl)lactate; 4-(beta-D-Glucosyloxy)benzoate; all-trans-Nonaprenyl diphosphate; Phytyl diphosphate; 2-Polyprenylphenol; (1R,6R)-6-Hydroxy-2-succinylcyclohexa-2,4-diene-1-carboxylate; Menaquinol; all-trans-Polyprenyl diphosphate; 4-Hydroxy-3-polyprenylbenzoate; Vitamin K1 epoxide; Spirodilactone; Geranylhydroquinone; 2-Phytyl-1,4-naphthoquinone; delta-Tocopherol; beta-Tocopherol; alpha-Tocotrienol; beta-Tocotrienol; gamma-Tocotrienol; delta-Tocotrienol; 1,4-Dihydroxy-2-naphthoyl-CoA; 2-Methyl-6-phytylquinol; 2,3-Dimethyl-5-phytylquinol; 2-Succinyl-5-enolpyruvyl-6-hydroxy-3-cyclohexene-1-carboxylate; Plastoquinol-9; Futalosine; Dehypoxanthine futalosine; Cyclic dehypoxanthine futalosine; 1,4-Dihydroxy-6-naphthoate; Shikonin; 2-Polyprenyl-6-hydroxyphenol; 2-Polyprenyl-6-methoxyphenol; 3,4-Dihydroxy-5-polyprenylbenzoate; 3-Methoxy-4-hydroxy-5-polyprenylbenzoate; 2-Methyl-6-solanyl-1,4-benzoquinol; Geranyl-hydroxybenzoate; 3''-Hydroxy-geranylhydroquinone; Deoxyshikonin; Dihydroechinofuran; Dihydroshikonofuran; Demethylmenaquinol; 2-Methoxy-6-all-trans-polyprenyl-1,4-benzoquinol; 5-Methoxy-2-methyl-3-(all-trans-polyprenyl)benzene-1,4-diol; 2,3-Epoxymenaquinone; 6-Geranylgeranyl-2-methylbenzene-1,4-diol; 6-Geranylgeranyl-2,3-dimethylbenzene-1,4-diol; 3-[(1-Carboxyvinyl)oxy]benzoate; 6-Amino-6-deoxyfutalosine; Demethylphylloquinol; 3-Demethylubiquinol; 2-Carboxy-1,4-naphthoquinone

Related pathways:
  Oxidative phosphorylation; Phenylalanine, tyrosine and tryptophan biosynthesis; Terpenoid backbone biosynthesis
